Pyrimidine degradation in Pseudoclavibacter Marseille-Q3772

Genome GCF_916618895.1 (Actinomycetota); 4 of 7 orthologous groups present.

- SsuD, Pyrimidine monooxygenase RutA (COG2141; EC 1.14.99.46): LG370_RS06550 (WP_225751973.1, 349 aa)
- PncA, Ureidoacrylate amidohydrolase (COG1335; EC 3.5.1.110): LG370_RS07510 (WP_225752137.1, 194 aa)
- RidA, Enamine deaminase RidA (COG0251; EC 3.5.99.10): LG370_RS03275 (WP_225751395.1, 141 aa), LG370_RS07335 (WP_225752106.1, 152 aa)
- YdfG, 3-hydroxy acid dehydrogenase (COG4221; 1.1.1.298;EC 1.1.1.381): LG370_RS02915 (WP_225751334.1, 199 aa)
Not found in this genome: NfnB (COG0778), RutF (COG1853), UraA (COG2233)
